L-tryptophan biosynthesis in Serpentinimonas raichei

Class: Amino-acid biosynthesis. Proteins placed by automatic annotation (unreviewed entries).

Sub-pathway: L-tryptophan from chorismate
Step 1 of 5: anthranilate synthase (EC 4.1.3.27). Genes: trpE (SRAA_2035, A0A060NSN1)
  chorismate + L-glutamine = anthranilate + pyruvate + L-glutamate + H(+) [RHEA:21732]
Step 2 of 5: anthranilate phosphoribosyltransferase (EC 2.4.2.18). Genes: trpD (SRAA_2032, A0A060NIJ4)
  N-(5-phospho-beta-D-ribosyl)anthranilate + diphosphate = 5-phospho-alpha-D-ribose 1-diphosphate + anthranilate [RHEA:11768]
Step 3 of 5: phosphoribosylanthranilate isomerase (EC 5.3.1.24). Genes: trpF (SRAA_1701, A0A060NJY0)
  N-(5-phospho-beta-D-ribosyl)anthranilate = 1-(2-carboxyphenylamino)-1-deoxy-D-ribulose 5-phosphate [RHEA:21540]
Step 4 of 5: indole-3-glycerol-phosphate synthase (EC 4.1.1.48). Genes: trpC (SRAA_2031, A0A060NKQ4)
  1-(2-carboxyphenylamino)-1-deoxy-D-ribulose 5-phosphate + H(+) = (1S,2R)-1-C-(indol-3-yl)glycerol 3-phosphate + CO2 + H2O [RHEA:23476]
Step 5 of 5: tryptophan synthase (EC 4.2.1.20). Genes: trpB (SRAA_0537, A0A060NFV5), trpB (SRAA_1702, A0A060NHU5), trpA (SRAA_1703, A0A060NJ86)
  (1S,2R)-1-C-(indol-3-yl)glycerol 3-phosphate + L-serine = D-glyceraldehyde 3-phosphate + L-tryptophan + H2O [RHEA:10532]
